AMP biosynthesis via de novo pathway in Stackebrandtia albiflava

Class: Purine metabolism. Proteins placed by automatic annotation (unreviewed entries).

Sub-pathway: AMP from IMP
Step 1 of 2: adenylosuccinate synthase (EC 6.3.4.4). Genes: purA (LX16_2174, A0A562V0W9), purA (LX16_0422, A0A562VA55)
  IMP + L-aspartate + GTP = N(6)-(1,2-dicarboxyethyl)-AMP + GDP + phosphate + 2 H(+) [RHEA:15753]
Step 2 of 2: adenylosuccinate lyase (EC 4.3.2.2). Genes: LX16_2151 (A0A562V0U0)
  (2S)-2-[5-amino-1-(5-phospho-beta-D-ribosyl)imidazole-4-carboxamido]succinate = 5-amino-1-(5-phospho-beta-D-ribosyl)imidazole-4-carboxamide + fumarate [RHEA:23920]
  N(6)-(1,2-dicarboxyethyl)-AMP = fumarate + AMP [RHEA:16853]
